One subsystem of AGORA2 Cutibacterium acnes PA 12 1 R1, a genome-scale metabolic model of Cutibacterium acnes PA 12 1 R1, version 2.01: 3 reactions and 2 genes.

- Dimethylallyl diphosphate + Isopentenyl diphosphate => Geranyl diphosphate + Diphosphate in the cytosol. Dimethylallyltranstransferase (EC 2.5.1.1), encoded by Cutibacterium_acnes_PA_12_1_R1__.RAST.CDS.778 and unknown genes.
- Geranyl diphosphate + Isopentenyl diphosphate => Farnesyl diphosphate + Diphosphate in the cytosol. Geranyltranstransferase (EC 2.5.1.10), encoded by Cutibacterium_acnes_PA_12_1_R1__.RAST.CDS.1950 or (unknown gene and Cutibacterium_acnes_PA_12_1_R1__.RAST.CDS.778 and unknown genes.
- Farnesyl diphosphate + Isopentenyl diphosphate => 2-trans,6-trans,10-trans-geranylgeranyl diphosphate(3-) + Diphosphate in the cytosol. Farnesyltranstransferase (EC 2.5.1.29), encoded by Cutibacterium_acnes_PA_12_1_R1__.RAST.CDS.1950 or Cutibacterium_acnes_PA_12_1_R1__.RAST.CDS.778.

Genes: Cutibacterium_acnes_PA_12_1_R1__.RAST.CDS.778, Cutibacterium_acnes_PA_12_1_R1__.RAST.CDS.1950

Subsystem: Cholesterol metabolism